MapMan bin: RNA biosynthesis > transcriptional regulation > transcription factor (LFY)
Species: Glycine max
Database: MapMan bin assignment (PLAZA 5.0)
Identifier: 15.5.38
Parent bin: RNA biosynthesis > transcriptional regulation

Genes assigned to this bin (2):
- LOC100798196 (protein UNIFOLIATA)
- LOC100799720 (protein UNIFOLIATA-like)
